A KEGG organism pathway
Organism: Cenarchaeum symbiosum (Prokaryotes > Archaea > Nitrososphaerota > Cenarchaeum)
Projected from a reference pathway through KEGG orthologs, so not all of it need apply to this organism.

Reaction sequence 1 (genes listed for only part of it):
1. L-Aspartate => 4-Phospho-L-aspartate. ATP + L-Aspartate <=> ADP + 4-Phospho-L-aspartate (R00480, EC 2.7.2.4). Catalysed by aspartate kinase: CENSYa_1423, CENSYa_1371.
2. 4-Phospho-L-aspartate => L-Aspartate 4-semialdehyde. L-Aspartate 4-semialdehyde + Orthophosphate + NADP+ <=> 4-Phospho-L-aspartate + NADPH + H+ (R02291, EC 1.2.1.11). Catalysed by aspartate-semialdehyde dehydrogenase: CENSYa_1993.
3. L-Aspartate 4-semialdehyde <=> L-Homoserine. L-Homoserine + NAD+ <=> L-Aspartate 4-semialdehyde + NADH + H+ (R01773, EC 1.1.1.3). Catalysed by homoserine dehydrogenase: CENSYa_0263. Alternatively: L-Homoserine + NADP+ <=> L-Aspartate 4-semialdehyde + NADPH + H+ (R01775, EC 1.1.1.3). Catalysed by homoserine dehydrogenase: CENSYa_0263.
4. L-Homoserine <=> O-Succinyl-L-homoserine. Reaction R01777. No gene is listed for this step.
5. O-Succinyl-L-homoserine => L-Cystathionine. Reaction R03260. No gene is listed for this step.
6. From the product of step 3: L-Homoserine => O-Phospho-L-homoserine. ATP + L-Homoserine <=> ADP + O-Phospho-L-homoserine (R01771, EC 2.7.1.39). Catalysed by homoserine kinase: CENSYa_1896.
7. O-Phospho-L-homoserine => L-Cystathionine. Reaction R13363. No gene is listed for this step.
8. L-Cystathionine => L-Homocysteine. Reaction R01286. No gene is listed for this step.
9. L-Homocysteine => L-Methionine. 5-Methyltetrahydrofolate + L-Homocysteine <=> Tetrahydrofolate + L-Methionine (R00946, EC 2.1.1.13). Catalysed by 5-methyltetrahydrofolate--homocysteine methyltransferase: CENSYa_0934, CENSYa_0935.

Reaction sequence 2 (genes listed for only part of it):
1. L-Methionine => S-Adenosyl-L-methionine. Orthophosphate + Diphosphate + S-Adenosyl-L-methionine <=> ATP + L-Methionine + H2O (R00177, EC 2.5.1.6). Catalysed by S-adenosylmethionine synthetase: CENSYa_1950.
2. S-Adenosyl-L-methionine => S-Adenosyl-L-homocysteine. S-Adenosyl-L-methionine + DNA cytosine <=> S-Adenosyl-L-homocysteine + 5-Methylcytosine in DNA (R04858, EC 2.1.1.37). Catalysed by DNA (cytosine-5)-methyltransferase 1: CENSYa_1631.
3. S-Adenosyl-L-homocysteine => L-Homocysteine. S-Adenosyl-L-homocysteine + H2O <=> Adenosine + L-Homocysteine (R00192, EC 3.13.2.1). Catalysed by adenosylhomocysteinase: CENSYa_1390.
4. L-Serine + L-Homocysteine => L-Cystathionine. Reaction R01290. No gene is listed for this step.

Further reactions:
5'-Methylthioadenosine => S-Methyl-5-thio-D-ribose 1-phosphate. 5'-Methylthioadenosine + Orthophosphate <=> Adenine + S-Methyl-5-thio-D-ribose 1-phosphate (R01402, EC 2.4.2.28). Catalysed by 5'-methylthioadenosine phosphorylase: CENSYa_0791.
S-Methyl-5-thio-D-ribose 1-phosphate <=> S-Methyl-5-thio-D-ribulose 1-phosphate (R04420, EC 5.3.1.23). Catalysed by methylthioribose-1-phosphate isomerase: CENSYa_0591.
O-Acetyl-L-serine + Hydrogen sulfide => L-Cysteine. O-Acetyl-L-serine + Hydrogen sulfide <=> L-Cysteine + Acetate (R00897, EC 2.5.1.47). Catalysed by cysteine synthase: CENSYa_0094.
2-Oxobutanoate <=> (S)-2-Aminobutanoate. (S)-2-Aminobutanoate + 2-Oxoglutarate <=> 2-Oxobutanoate + L-Glutamate (R10991, EC 2.6.1.42). Catalysed by branched-chain amino acid aminotransferase: CENSYa_1375, CENSYa_1717.
3-Sulfino-L-alanine => 3-Sulfinylpyruvate. 3-Sulfino-L-alanine + 2-Oxoglutarate <=> 3-Sulfinylpyruvate + L-Glutamate (R02619, EC 2.6.1.1). Catalysed by aspartate aminotransferase: CENSYa_0213.
Mercaptopyruvate => Pyruvate. Mercaptopyruvate + Thioredoxin <=> Hydrogen sulfide + Pyruvate + Thioredoxin disulfide (R03105, EC 2.8.1.2). Catalysed by thiosulfate/3-mercaptopyruvate sulfurtransferase: CENSYa_0359, CENSYa_1378, CENSYa_1452.
L-Cysteine <=> Mercaptopyruvate. L-Cysteine + 2-Oxoglutarate <=> Mercaptopyruvate + Glutamate (R00896, EC 2.6.1.1). Catalysed by aspartate aminotransferase: CENSYa_0213.
L-Cysteate <=> 3-Sulfopyruvate. L-Cysteate + 2-Oxoglutarate <=> 3-Sulfopyruvate + L-Glutamate (R02433, EC 2.6.1.1). Catalysed by aspartate aminotransferase: CENSYa_0213.
3-Phosphonooxypyruvate <=> 3-Phospho-D-glycerate. 3-Phospho-D-glycerate + NAD+ <=> 3-Phosphonooxypyruvate + NADH + H+ (R01513, EC 1.1.1.95). Catalysed by D-3-phosphoglycerate dehydrogenase / 2-oxoglutarate reductase: CENSYa_0943.
O-Phospho-L-serine => L-Cysteine. O-Phospho-L-serine + Hydrogen sulfide <=> L-Cysteine + Orthophosphate (R07274, EC 2.5.1.47). Catalysed by cysteine synthase: CENSYa_0094.
(2R)-3-Sulfolactate <=> 3-Sulfopyruvate. (2R)-3-Sulfolactate + NAD+ <=> 3-Sulfopyruvate + NADH + H+ (R07136, EC 1.1.1.37). Catalysed by malate dehydrogenase: CENSYa_1575.

Name of this pathway: Cysteine and methionine metabolism - Cenarchaeum symbiosum
KEGG pathway csy00270
Class: Metabolism > Amino acid metabolism

Cysteine and methionine are sulfur-containing amino acids. Cysteine is synthesized from serine through different pathways in different organism groups. In bacteria and plants, cysteine is converted from serine (via acetylserine) by transfer of hydrogen sulfide. In animals, methionine-derived homocysteine is used as sulfur source and its condensation product with serine (cystathionine) is converted to cysteine. Cysteine is metabolized to pyruvate in multiple routes. Methionine is an essential amino acid, which animals cannot synthesize. In bacteria and plants, methionine is synthesized from aspartate. S-Adenosylmethionine (SAM), synthesized from methionine and ATP, is a methyl group donor in many important transfer reactions including DNA methylation for regulation of gene expression. SAM may also be used to regenerate methionine in the methionine salvage pathway.
